Syn3
Organism: Mus musculus (translated from human by orthology)
Evidence: text mining, prediction, high-throughput screens or automatic expansion of pathway diagrams; not curated as such by hand
Identifier: Q8JZP2
Protein name: Synapsin-3

Text-mined or predicted regulation:
Gsk3b (Glycogen synthase kinase-3 beta) acts on Syn3 [NetworKIN; PMID 17570479]
Mapk9 (Mitogen-activated protein kinase 9) acts on Syn3 [NetworKIN; PMID 17570479]
Ar (Androgen receptor) regulates transcription of Syn3 [HTRIdb, ReMap, DoRothEA confidence D; PMID 20610535]
Znf263 (Zinc finger protein 263) regulates transcription of Syn3 [PAZAR, DoRothEA confidence D; PMID 19887448]
Transcription factors without a cited paper, each regulates transcription of Syn3: Adnp, Arnt, Atf2, Atf7, Bmal1, Cebpd, Clock, Creb1, Etv4, Gata1, Gm28047, Hhex, Hnf4g, Ikzf1, Lyl1, Meis1, Meis2, Myod1, Nfe2, Nr2f2, Nr2f6, Pou5f1, Prox1, Relb, Six2, Smad1, Tfap4, Usf1, Usf2, Zfp273, Zfp384, Zfp457, Zfp58, Zfp595, Zfp708, Zfp738, Zfp85, Zkscan1, Znf728, Znf750 [ReMap, DoRothEA confidence D]; Cebpa, Egr1, Esr1, Ets1, Fos, Gata3, Prdm14, Stat1, Tp53, Vdr [PAZAR, DoRothEA confidence D]; Ctcf, Hnf4a, Mitf, Tal1, Tfap2c [PAZAR, ReMap, DoRothEA confidence B]; Foxa1 [ENCODE-proximal, PAZAR, DoRothEA confidence D]; Foxa2 [ENCODE-proximal]; Sox13 [ARACNe-GTEx, ReMap, DoRothEA confidence C]; Znf143 [JASPAR, ReMap, DoRothEA confidence C]
Phosphorylation at Ser461 by Mapk3 [PhosphoNetworks]
Phosphorylation at Ser483 by Mapk3 [PhosphoNetworks]